# Phytohormone action > brassinosteroid > perception and signal transduction > scaffold protein (TTL)

Organism: Helianthus annuus
Source: MapMan bin assignment (PLAZA 5.0)

Genes assigned to this bin (5):
- HanXRQChr03g0079171
- HanXRQChr12g0373431
- HanXRQChr15g0494431
- HanXRQChr17g0548831
- HanXRQChr17g0557921

Identifier: 11.3.2.5
Parent bin: Phytohormone action > brassinosteroid > perception and signal transduction
